# Cell cycle organisation > organellar DNA replication > DNA polymerase (POP)

Organism: Chlamydomonas reinhardtii
Source: MapMan bin assignment (PLAZA 5.0)

Genes assigned to this bin (1):
- CHLRE_08g363837v5 (uncharacterized protein)

Identifier: 13.5.1
Parent bin: Cell cycle organisation > organellar DNA replication
